One subsystem of AGORA2 Pediococcus acidilactici ERR2221316, a genome-scale metabolic model of Pediococcus acidilactici ERR2221316, version 2.01: 3 reactions and 1 gene.
Reactions are grouped by the subsystem they have in other AGORA2 strains.

1. Myo-Inositol 1-Phosphatase, EC 3.1.3.25
   H2O + 1D-myo-inositol 1-phosphate(2-) -> myo-inositol + phosphate  (cytoplasm)
   Genes: ERR2221316.contigs.RAST.CDS.1981
   Rhea 27673; KEGG R01185; MetaNetX MNXR101570

2. Myo-Inositol 3-Phosphatase, EC 3.1.3.25
   H2O + 1D-myo-inositol 3-phosphate(2-) -> myo-inositol + phosphate  (cytoplasm)
   Genes: ERR2221316.contigs.RAST.CDS.1981
   Rhea 30742; KEGG R01187; MetaNetX MNXR101574

3. Myo-Inositol 4-Phosphatase, EC 3.1.3.25
   H2O + 1D-myo-inositol 4-phosphate(2-) -> myo-inositol + phosphate  (cytoplasm)
   Genes: ERR2221316.contigs.RAST.CDS.1981
   Rhea 30738; KEGG R01186; MetaNetX MNXR101579

Subsystem: Inositol phosphate metabolism